Purine metabolism - Fusobacterium hwasookii
KEGG pathway fhw00230
Organism: Fusobacterium hwasookii (Prokaryotes > Bacteria > Fusobacteriota > Fusobacterium)
Projected from a reference pathway through KEGG orthologs, so not all of it need apply to this organism.
Class: Metabolism > Nucleotide metabolism

De novo purine biosynthesis, PRPP + glutamine => IMP (module M00048, partly present)
(1) 5-Phospho-alpha-D-ribose 1-diphosphate + L-Glutamine => 5-Phosphoribosylamine. 5-Phosphoribosylamine + Diphosphate + L-Glutamate <=> L-Glutamine + 5-Phospho-alpha-D-ribose 1-diphosphate + H2O (R01072, EC 2.4.2.14). Catalysed by amidophosphoribosyltransferase: RN87_07825.
(2) 5-Phosphoribosylamine => 5'-Phosphoribosylglycinamide. ATP + 5-Phosphoribosylamine + Glycine <=> ADP + Orthophosphate + 5'-Phosphoribosylglycinamide (R04144, EC 6.3.4.13). Catalysed by phosphoribosylamine---glycine ligase: RN87_07800.
(3) 5'-Phosphoribosylglycinamide => 5'-Phosphoribosyl-N-formylglycinamide. 10-Formyltetrahydrofolate + 5'-Phosphoribosylglycinamide <=> Tetrahydrofolate + 5'-Phosphoribosyl-N-formylglycinamide (R04325, EC 2.1.2.2). Catalysed by phosphoribosylglycinamide formyltransferase 1: RN87_07815.
(4) 5'-Phosphoribosyl-N-formylglycinamide => 2-(Formamido)-N1-(5'-phosphoribosyl)acetamidine. ATP + 5'-Phosphoribosyl-N-formylglycinamide + L-Glutamine + H2O <=> ADP + Orthophosphate + 2-(Formamido)-N1-(5'-phosphoribosyl)acetamidine + L-Glutamate (R04463, EC 6.3.5.3). Catalysed by phosphoribosylformylglycinamidine synthase: RN87_07840.
(5) 2-(Formamido)-N1-(5'-phosphoribosyl)acetamidine => Aminoimidazole ribotide. ATP + 2-(Formamido)-N1-(5'-phosphoribosyl)acetamidine <=> ADP + Orthophosphate + Aminoimidazole ribotide (R04208, EC 6.3.3.1). Catalysed by phosphoribosylformylglycinamidine cyclo-ligase: RN87_07820.
(6) Aminoimidazole ribotide => 5-Carboxyamino-1-(5-phospho-D-ribosyl)imidazole. Reaction R07404. No gene is listed for this step.
(7) 5-Carboxyamino-1-(5-phospho-D-ribosyl)imidazole <=> 1-(5-Phospho-D-ribosyl)-5-amino-4-imidazolecarboxylate (R07405, EC 5.4.99.18). Catalysed by 5-(carboxyamino)imidazole ribonucleotide mutase: RN87_07835.
(8) 1-(5-Phospho-D-ribosyl)-5-amino-4-imidazolecarboxylate <=> 1-(5'-Phosphoribosyl)-5-amino-4-(N-succinocarboxamide)-imidazole. ATP + 1-(5-Phospho-D-ribosyl)-5-amino-4-imidazolecarboxylate + L-Aspartate <=> ADP + Orthophosphate + 1-(5'-Phosphoribosyl)-5-amino-4-(N-succinocarboxamide)-imidazole (R04591, EC 6.3.2.6). Catalysed by phosphoribosylaminoimidazole-succinocarboxamide synthase: RN87_07830.
(9) 1-(5'-Phosphoribosyl)-5-amino-4-(N-succinocarboxamide)-imidazole <=> 1-(5'-Phosphoribosyl)-5-amino-4-imidazolecarboxamide. 1-(5'-Phosphoribosyl)-5-amino-4-(N-succinocarboxamide)-imidazole <=> Fumarate + 1-(5'-Phosphoribosyl)-5-amino-4-imidazolecarboxamide (R04559, EC 4.3.2.2). Catalysed by adenylosuccinate lyase: RN87_09925.
(10) 1-(5'-Phosphoribosyl)-5-amino-4-imidazolecarboxamide => 1-(5'-Phosphoribosyl)-5-formamido-4-imidazolecarboxamide. 10-Formyltetrahydrofolate + 1-(5'-Phosphoribosyl)-5-amino-4-imidazolecarboxamide <=> Tetrahydrofolate + 1-(5'-Phosphoribosyl)-5-formamido-4-imidazolecarboxamide (R04560, EC 2.1.2.3). Catalysed by phosphoribosylaminoimidazolecarboxamide formyltransferase / IMP cyclohydrolase: RN87_07810.
(11) 1-(5'-Phosphoribosyl)-5-formamido-4-imidazolecarboxamide <=> IMP. IMP + H2O <=> 1-(5'-Phosphoribosyl)-5-formamido-4-imidazolecarboxamide (R01127, EC 3.5.4.10). Catalysed by phosphoribosylaminoimidazolecarboxamide formyltransferase / IMP cyclohydrolase: RN87_07810.

Guanine ribonucleotide biosynthesis, IMP => GDP,GTP (module M00050, partly present)
(1) IMP => Xanthosine 5'-phosphate. IMP + NAD+ + H2O <=> Xanthosine 5'-phosphate + NADH + H+ (R01130, EC 1.1.1.205). Catalysed by IMP dehydrogenase: RN87_09465.
(2) Xanthosine 5'-phosphate => GMP. ATP + Xanthosine 5'-phosphate + Ammonia <=> AMP + Diphosphate + GMP (R01230, EC 6.3.5.2). Catalysed by GMP synthase (glutamine-hydrolysing): guaA (RN87_04575). Alternatively: ATP + Xanthosine 5'-phosphate + L-Glutamine + H2O <=> AMP + Diphosphate + GMP + L-Glutamate (R01231, EC 6.3.5.2). Catalysed by GMP synthase (glutamine-hydrolysing): guaA.
(3) GMP <=> GDP. ATP + GMP <=> ADP + GDP (R00332, EC 2.7.4.8). Catalysed by guanylate kinase: gmk (RN87_02630).
(4) GDP <=> GTP. Reaction R00330. No gene is listed for this step.

Adenine ribonucleotide biosynthesis, IMP => ADP,ATP (module M00049, partly present)
(1) IMP => N6-(1,2-Dicarboxyethyl)-AMP. GTP + IMP + L-Aspartate <=> GDP + Orthophosphate + N6-(1,2-Dicarboxyethyl)-AMP (R01135, EC 6.3.4.4). Catalysed by adenylosuccinate synthase: RN87_00565.
(2) N6-(1,2-Dicarboxyethyl)-AMP => AMP. N6-(1,2-Dicarboxyethyl)-AMP <=> Fumarate + AMP (R01083, EC 4.3.2.2). Catalysed by adenylosuccinate lyase: RN87_09925.
(3) AMP <=> ADP. ATP + AMP <=> 2 ADP (R00127, EC 2.7.4.3). Catalysed by adenylate kinase: RN87_10550.
(4) ADP <=> ATP. Reaction R00331. No gene is listed for this step.

Further reactions
Adenosine => Inosine. Adenosine + H2O <=> Inosine + Ammonia (R01560, EC 3.5.4.4). Catalysed by purine-nucleoside/S-methyl-5'-thioadenosine phosphorylase / adenosine deaminase: RN87_03985.
Inosine <=> Hypoxanthine. Inosine + Orthophosphate <=> Hypoxanthine + alpha-D-Ribose 1-phosphate (R01863, EC 2.4.2.1). Catalysed by purine-nucleoside phosphorylase: RN87_05250; purine-nucleoside/S-methyl-5'-thioadenosine phosphorylase / adenosine deaminase: RN87_03985.
Guanosine <=> Guanine. Guanosine + Orthophosphate <=> Guanine + alpha-D-Ribose 1-phosphate (R02147, EC 2.4.2.1). Catalysed by purine-nucleoside phosphorylase: RN87_05250; purine-nucleoside/S-methyl-5'-thioadenosine phosphorylase / adenosine deaminase: RN87_03985.
D-Ribose 5-phosphate => 5-Phospho-alpha-D-ribose 1-diphosphate. ATP + D-Ribose 5-phosphate <=> AMP + 5-Phospho-alpha-D-ribose 1-diphosphate (R01049, EC 2.7.6.1). Catalysed by ribose-phosphate pyrophosphokinase: RN87_01450.
1-(5'-Phosphoribosyl)-5-amino-4-imidazolecarboxamide <=> 5-Amino-4-imidazolecarboxyamide. 1-(5'-Phosphoribosyl)-5-amino-4-imidazolecarboxamide + Diphosphate <=> 5-Amino-4-imidazolecarboxyamide + 5-Phospho-alpha-D-ribose 1-diphosphate (R04378, EC 2.4.2.7). Catalysed by adenine phosphoribosyltransferase: RN87_04290, RN87_01790.
Hypoxanthine => IMP. IMP + Diphosphate <=> Hypoxanthine + 5-Phospho-alpha-D-ribose 1-diphosphate (R01132, EC 2.4.2.8). Catalysed by hypoxanthine phosphoribosyltransferase: RN87_10200.
Adenine <=> Deoxyadenosine. Deoxyadenosine + Orthophosphate <=> Adenine + 2-Deoxy-D-ribose 1-phosphate (R02557, EC 2.4.2.1). Catalysed by purine-nucleoside phosphorylase: RN87_05250.
dAMP <=> dADP. ATP + dAMP <=> ADP + dADP (R01547, EC 2.7.4.3). Catalysed by adenylate kinase: RN87_10550.
Deoxyinosine <=> Hypoxanthine. Deoxyinosine + Orthophosphate <=> Hypoxanthine + 2-Deoxy-D-ribose 1-phosphate (R02748, EC 2.4.2.1). Catalysed by purine-nucleoside phosphorylase: RN87_05250.
AMP <=> Adenine. AMP + Diphosphate <=> Adenine + 5-Phospho-alpha-D-ribose 1-diphosphate (R00190, EC 2.4.2.7). Catalysed by adenine phosphoribosyltransferase: RN87_04290, RN87_01790.
Adenosine <=> Adenine. Adenosine + Orthophosphate <=> Adenine + alpha-D-Ribose 1-phosphate (R01561, EC 2.4.2.1). Catalysed by purine-nucleoside phosphorylase: RN87_05250; purine-nucleoside/S-methyl-5'-thioadenosine phosphorylase / adenosine deaminase: RN87_03985.
Xanthine => Xanthosine 5'-phosphate. Xanthosine 5'-phosphate + Diphosphate <=> Xanthine + 5-Phospho-alpha-D-ribose 1-diphosphate (R02142, EC 2.4.2.8). Catalysed by hypoxanthine phosphoribosyltransferase: RN87_10200.
Xanthosine <=> Xanthine. Xanthosine + Orthophosphate <=> Xanthine + alpha-D-Ribose 1-phosphate (R02297, EC 2.4.2.1). Catalysed by purine-nucleoside phosphorylase: RN87_05250.
ADP => dADP. dADP + Thioredoxin disulfide + H2O <=> Thioredoxin + ADP (R02017, EC 1.17.4.1). Catalysed by ribonucleoside-diphosphate reductase alpha chain: RN87_02825; ribonucleoside-diphosphate reductase beta chain: RN87_02830.
ATP => dATP. ATP + Formate <=> dATP + CO2 + H2O (R11634, EC 1.1.98.6). Catalysed by ribonucleoside-triphosphate reductase (formate): RN87_10085.
Guanine => GMP. GMP + Diphosphate <=> Guanine + 5-Phospho-alpha-D-ribose 1-diphosphate (R01229, EC 2.4.2.8). Catalysed by hypoxanthine phosphoribosyltransferase: RN87_10200.
GDP => dGDP. dGDP + Thioredoxin disulfide + H2O <=> GDP + Thioredoxin (R02019, EC 1.17.4.1). Catalysed by ribonucleoside-diphosphate reductase alpha chain: RN87_02825; ribonucleoside-diphosphate reductase beta chain: RN87_02830.
dGMP <=> dGDP. ATP + dGMP <=> ADP + dGDP (R02090, EC 2.7.4.8). Catalysed by guanylate kinase: gmk.
N6-Succino-2-amino-2'-deoxyadenylate => dZMP. N6-Succino-2-amino-2'-deoxyadenylate <=> dZMP + Fumarate (R12851, EC 4.3.2.2). Catalysed by adenylosuccinate lyase: RN87_09925.
dZMP => dZDP. dZMP + ATP <=> dZDP + ADP (R12852, EC 2.7.4.8). Catalysed by guanylate kinase: gmk.
Deoxyguanosine <=> Guanine. Deoxyguanosine + Orthophosphate <=> Guanine + 2-Deoxy-D-ribose 1-phosphate (R01969, EC 2.4.2.1). Catalysed by purine-nucleoside phosphorylase: RN87_05250.
GTP => Guanosine 3'-diphosphate 5'-triphosphate. ATP + GTP <=> AMP + Guanosine 3'-diphosphate 5'-triphosphate (R00429, EC 2.7.6.5). Catalysed by GTP diphosphokinase / guanosine-3',5'-bis(diphosphate) 3'-diphosphatase: RN87_04295; GTP pyrophosphokinase: RN87_06765.
Guanosine 3',5'-bis(diphosphate) <=> GDP. Guanosine 3',5'-bis(diphosphate) + H2O <=> GDP + Diphosphate (R00336, EC 3.1.7.2). Catalysed by GTP diphosphokinase / guanosine-3',5'-bis(diphosphate) 3'-diphosphatase: RN87_04295.
GTP => dGTP. GTP + Formate <=> dGTP + CO2 + H2O (R11633, EC 1.1.98.6). Catalysed by ribonucleoside-triphosphate reductase (formate): RN87_10085.
ADP-ribose => D-Ribose 5-phosphate. ADP-ribose + H2O <=> AMP + D-Ribose 5-phosphate (R01054, EC 3.6.1.13, 3.6.1.-). Catalysed by ADP-ribose diphosphatase: RN87_07005, RN87_07610.
alpha-D-Ribose 1-phosphate <=> D-Ribose 5-phosphate (R01057, EC 5.4.2.2). Catalysed by phosphoglucomutase: RN87_05820.
2',3'-Cyclic AMP => 3'-AMP. 2',3'-Cyclic AMP + H2O <=> 3'-AMP (R03537, EC 3.1.4.16). Catalysed by 2',3'-cyclic-nucleotide 2'-phosphodiesterase: RN87_00590.
2',3'-Cyclic GMP => Guanosine 3'-phosphate. 2',3'-Cyclic GMP + H2O <=> Guanosine 3'-phosphate (R05135, EC 3.1.4.16). Catalysed by 2',3'-cyclic-nucleotide 2'-phosphodiesterase: RN87_00590.

Modules complete in this genome
PRPP biosynthesis, ribose-5P => PRPP (M00005)
